Chromatin organisation > post-translational histone modification > PRC1 bifunctional histone ubiquitination and methylation reader complex > associated factors
Salvia bowleyana, MapMan bin assignment (PLAZA 5.0)

Identifier: 12.3.6.2
Parent bin: Chromatin organisation > post-translational histone modification > PRC1 bifunctional histone ubiquitination and methylation reader complex
Child terms with annotated genes: Chromatin organisation > post-translational histone modification > PRC1 bifunctional histone ubiquitination and methylation reader complex > associated factors > methylation reader (Alfin) (1); Chromatin organisation > post-translational histone modification > PRC1 bifunctional histone ubiquitination and methylation reader complex > associated factors > regulatory protein (VAL) (3)

Chromatin organisation > post-translational histone modification > PRC1 bifunctional histone ubiquitination and methylation reader complex > associated factors > methylation reader (Alfin) (1):
SalBow7G0948

Chromatin organisation > post-translational histone modification > PRC1 bifunctional histone ubiquitination and methylation reader complex > associated factors > regulatory protein (VAL) (3):
SalBow2G2917 SalBow5G5712 SalBow7G3021
